One subsystem of 335286.3 (emmamglass/ProbioticsAndWomensHealth), a genome-scale metabolic model of Brucella oryzae: 8 reactions and 11 genes.
The model file names no subsystems; reactions are grouped by the subsystem or pathway that their identifiers have in BiGG, VMH, KEGG or MetaCyc, so a group may be only a fragment of its pathway.
Gene identifiers with a prefix, such as oah:DR92_2593, appear to be sequence matches in KEGG and can belong to other species.

reaction | equation | compartment | EC | gene rule | PMID
5,6-dihydro-5-fluorouracil amidohydrolase | 5-Fluorodihydrouracil + H2O <=> 2-Fluoro-3-ureidopropionic acid + H+ | cytosol | 3.5.2.2 | oah:DR92_2593 | -
6-Methylthiopurine 5'-Monophosphate Ribonucleotide:Diphosphate Phospho-D-Ribosyltransferase | 6-Methylmercaptopurine + PRPP <=> 6-Methylthioinosine-5'-monophosphate + PPi + H+ | cytosol | 2.4.2.8 | ahk:NCTC10172_01117 or oan:Oant_0995 | -
6-Thioinosine 5'-Monophosphate:Diphosphate Phospho-D-Ribosyltransferase | Mercaptopurine + PRPP <=> 6-Thioinosine 5'-monophosphate + PPi + H+ | cytosol | 2.4.2.8 | ahk:NCTC10172_01117 or oan:Oant_0995 | -
6-thioinosine 5'-monophosphate:NAD+ oxidoreductase | 6-Thioinosine 5'-monophosphate + H2O + NAD <=> 6-Thioxanthine 5'-monophosphate + NADH + H+ | cytosol | 1.1.1.205 | oan:Oant_3052 or mka:MK1600 | -
6-Thioxanthine 5'-Monophosphate:L-Glutamine Amido-Ligase (Amp-Forming) | 6-Thioxanthine 5'-monophosphate + H2O + ATP + L-Glutamine <=> 6-Thioguanosine monophosphate + PPi + AMP + L-Glutamate + 3 H+ | cytosol | 6.3.5.2 | rei:IE4771_CH00265 or rpm:RSPPHO_02775 or sami:SAMIE_1035180 or oan:Oant_3058 | -
6-Thioguanosine Monophosphate:Diphosphate Phospho-D-Ribosyltransferase | Thioguanine + PRPP <=> PPi + H+ + 6-Thioguanosine monophosphate | cytosol | 2.4.2.8 | ahk:NCTC10172_01117 or oan:Oant_0995 | -
5'-deoxy-5-fluorocytidine aminohydrolase | 5'-Deoxy-5-fluorocytidine + H2O + H+ <=> Doxifluridine + NH3 | cytosol | 3.5.4.5 | dau:Daud_2046 | -
ATP:5-fluorouridine 5'-phosphotransferase | 5-Fluorouridine + ATP <=> 5-Fluorouridine monophosphate + ADP + H+ | cytosol | 2.7.1.48 | djj:COP05_03410 | -

Subsystem: Drug metabolism - other enzymes